Pathway: Phosphatidylinositol signaling system - Lycium barbarum (goji berry)
KEGG pathway lbb04070
Organism: Lycium barbarum (goji berry) (Eukaryotes > Plants > Eudicots > Nightshade family)
The steps and any description are KEGG's general ones. This genome's genes are matched to them by orthology.
Class: Environmental Information Processing > Signal transduction

## Reactions
- 1D-myo-Inositol 3-phosphate => myo-Inositol. 1D-myo-Inositol 3-phosphate + H2O <=> myo-Inositol + Orthophosphate (R01187, EC 3.1.3.25). Catalysed by myo-inositol-1(or 4)-monophosphatase: 132621764, 132622121; inositol-phosphate phosphatase / L-galactose 1-phosphate phosphatase: 132614884, 132614953; inositol-phosphate phosphatase / L-galactose 1-phosphate phosphatase / histidinol-phosphatase: 132615550, 132599198, 132644329.
- myo-Inositol + CDP-diacylglycerol => 1-Phosphatidyl-D-myo-inositol. CDP-diacylglycerol + myo-Inositol <=> CMP + 1-Phosphatidyl-D-myo-inositol (R01802, EC 2.7.8.11). Catalysed by CDP-diacylglycerol--inositol 3-phosphatidyltransferase: 132609570.
- 1-Phosphatidyl-D-myo-inositol => 1,2-Diacyl-sn-glycerol + Inositol 1-phosphate. 1-Phosphatidyl-D-myo-inositol + H2O <=> Inositol 1-phosphate + 1,2-Diacyl-sn-glycerol (R03332, EC 3.1.4.11). Catalysed by phosphatidylinositol phospholipase C, delta: 132603038, 132605803, 132640371, 132606252, 132606796, 132608898, 132608899.
- Inositol 1-phosphate => myo-Inositol. Inositol 1-phosphate + H2O <=> myo-Inositol + Orthophosphate (R01185, EC 3.1.3.25). Catalysed by myo-inositol-1(or 4)-monophosphatase: 132621764, 132622121; inositol-phosphate phosphatase / L-galactose 1-phosphate phosphatase: 132614884, 132614953; inositol-phosphate phosphatase / L-galactose 1-phosphate phosphatase / histidinol-phosphatase: 132615550, 132599198, 132644329.
- 1,2-Diacyl-sn-glycerol => Phosphatidate. ATP + 1,2-Diacyl-sn-glycerol <=> ADP + Phosphatidate (R02240, EC 2.7.1.107). Catalysed by diacylglycerol kinase (ATP): 132630814, 132630823, 132632878, 132616843, 132633226, 132602831, 132603502, 132636384, 132639983, 132625582, 132609077.
- Phosphatidate => CDP-diacylglycerol. CTP + Phosphatidate <=> Diphosphate + CDP-diacylglycerol (R01799, EC 2.7.7.41). Catalysed by phosphatidate cytidylyltransferase: 132645740, 132616776, 132617438.
- 1-Phosphatidyl-D-myo-inositol => 1-Phosphatidyl-1D-myo-inositol 4-phosphate. ATP + 1-Phosphatidyl-D-myo-inositol <=> ADP + 1-Phosphatidyl-1D-myo-inositol 4-phosphate (R03361, EC 2.7.1.67). Catalysed by phosphatidylinositol 4-kinase A: 132645709; phosphatidylinositol 4-kinase B: 132614119.
- 1-Phosphatidyl-1D-myo-inositol 4-phosphate => 1-Phosphatidyl-D-myo-inositol 4,5-bisphosphate. ATP + 1-Phosphatidyl-1D-myo-inositol 4-phosphate <=> ADP + 1-Phosphatidyl-D-myo-inositol 4,5-bisphosphate (R03469, EC 2.7.1.68). Catalysed by 1-phosphatidylinositol-4-phosphate 5-kinase: 132629974, 132614273, 132598700, 132638448, 132606871, 132607351, 132607556, 132627042, 132645381.
- 1-Phosphatidyl-D-myo-inositol 4,5-bisphosphate => D-myo-Inositol 1,4,5-trisphosphate + 1,2-Diacyl-sn-glycerol. 1-Phosphatidyl-D-myo-inositol 4,5-bisphosphate + H2O <=> D-myo-Inositol 1,4,5-trisphosphate + 1,2-Diacyl-sn-glycerol (R03435, EC 3.1.4.11). Catalysed by phosphatidylinositol phospholipase C, delta: 132603038, 132605803, 132640371, 132606252, 132606796, 132608898, 132608899.
- 1D-myo-Inositol 1,4-bisphosphate => myo-Inositol 4-phosphate. 1D-myo-Inositol 1,3,4-trisphosphate + H2O <=> D-myo-Inositol 3,4-bisphosphate + Orthophosphate (R03427, EC 3.1.3.57). Catalysed by 3'(2'), 5'-bisphosphate nucleotidase / inositol polyphosphate 1-phosphatase: 132639977.
- myo-Inositol 4-phosphate => myo-Inositol. myo-Inositol 4-phosphate + H2O <=> myo-Inositol + Orthophosphate (R01186, EC 3.1.3.25). Catalysed by myo-inositol-1(or 4)-monophosphatase: 132621764, 132622121; inositol-phosphate phosphatase / L-galactose 1-phosphate phosphatase: 132614884, 132614953; inositol-phosphate phosphatase / L-galactose 1-phosphate phosphatase / histidinol-phosphatase: 132615550, 132599198, 132644329.
- 1D-myo-Inositol 1,3,4-trisphosphate => D-myo-Inositol 3,4-bisphosphate. 1D-myo-Inositol 1,4-bisphosphate + H2O <=> myo-Inositol 4-phosphate + Orthophosphate (R03393, EC 3.1.3.57). Catalysed by 3'(2'), 5'-bisphosphate nucleotidase / inositol polyphosphate 1-phosphatase: 132639977.
- 1D-myo-Inositol 1,3,4-trisphosphate => 1D-myo-Inositol 1,3,4,6-tetrakisphosphate. ATP + 1D-myo-Inositol 1,3,4-trisphosphate <=> ADP + 1D-myo-Inositol 1,3,4,6-tetrakisphosphate (R03429, EC 2.7.1.159). Catalysed by inositol-1,3,4-trisphosphate 5/6-kinase / inositol-tetrakisphosphate 1-kinase: 132632286, 132635314, 132602721, 132604045, 132609720, 132627702.
- 1D-myo-Inositol 1,3,4,6-tetrakisphosphate => 1D-myo-Inositol 1,3,4,5,6-pentakisphosphate. ATP + 1D-myo-Inositol 1,3,4,6-tetrakisphosphate <=> ADP + 1D-myo-Inositol 1,3,4,5,6-pentakisphosphate (R03478, EC 2.7.1.140). Catalysed by inositol-polyphosphate multikinase: 132633128, 132603610.
- 1D-myo-Inositol 1,3,4,5,6-pentakisphosphate => Phytic acid. Phytic acid + ADP <=> 1D-myo-Inositol 1,3,4,5,6-pentakisphosphate + ATP (R05202, EC 2.7.1.158). Catalysed by inositol-pentakisphosphate 2-kinase: 132618754, 132628049.
- Phytic acid => 1-Diphosinositol pentakisphosphate. ATP + Phytic acid <=> ADP + 1-Diphosinositol pentakisphosphate (R05799, EC 2.7.4.24). Catalysed by inositol-hexakisphosphate/diphosphoinositol-pentakisphosphate 1-kinase: 132616958, 132622651.
- 5-PP-InsP5 => 1D-myo-Inositol 1,5-bis(diphosphate) 2,3,4,6-tetrakisphosphate. ATP + 5-PP-InsP5 <=> ADP + 1D-myo-Inositol 1,5-bis(diphosphate) 2,3,4,6-tetrakisphosphate (R08964, EC 2.7.4.24). Catalysed by inositol-hexakisphosphate/diphosphoinositol-pentakisphosphate 1-kinase: 132616958, 132622651.
- 1D-myo-Inositol 1,3,4,5-tetrakisphosphate => 1D-myo-Inositol 1,3,4,5,6-pentakisphosphate. ATP + 1D-myo-Inositol 1,3,4,5-tetrakisphosphate <=> ADP + 1D-myo-Inositol 1,3,4,5,6-pentakisphosphate (R10953, EC 2.7.1.151). Catalysed by inositol-polyphosphate multikinase: 132633128, 132603610.
- D-myo-Inositol 1,4,5-trisphosphate => 1D-myo-Inositol 1,4,5,6-tetrakisphosphate. ATP + D-myo-Inositol 1,4,5-trisphosphate <=> ADP + 1D-myo-Inositol 1,4,5,6-tetrakisphosphate (R05800, EC 2.7.1.151). Catalysed by inositol-polyphosphate multikinase: 132633128, 132603610.
- 1D-myo-Inositol 1,4,5,6-tetrakisphosphate => 1D-myo-Inositol 1,3,4,5,6-pentakisphosphate. ATP + 1D-myo-Inositol 1,4,5,6-tetrakisphosphate <=> ADP + 1D-myo-Inositol 1,3,4,5,6-pentakisphosphate (R05801, EC 2.7.1.151). Catalysed by inositol-polyphosphate multikinase: 132633128, 132603610.
- 1-Phosphatidyl-1D-myo-inositol 3-phosphate => 1-Phosphatidyl-D-myo-inositol. 1-Phosphatidyl-1D-myo-inositol 3-phosphate + H2O <=> 1-Phosphatidyl-D-myo-inositol + Orthophosphate (R03363, EC 3.1.3.67). Catalysed by phosphatidylinositol-3,4,5-trisphosphate 3-phosphatase and dual-specificity protein phosphatase PTEN: 132599007, 132618433, 132623374.
- 1-Phosphatidyl-D-myo-inositol => 1-Phosphatidyl-1D-myo-inositol 3-phosphate. ATP + 1-Phosphatidyl-D-myo-inositol <=> ADP + 1-Phosphatidyl-1D-myo-inositol 3-phosphate (R03362, EC 2.7.1.137). Catalysed by phosphatidylinositol 3-kinase: 132613742.
- 1-Phosphatidyl-1D-myo-inositol 3-phosphate => 1-Phosphatidyl-1D-myo-inositol 3,5-bisphosphate. ATP + 1-Phosphatidyl-1D-myo-inositol 3-phosphate <=> ADP + 1-Phosphatidyl-1D-myo-inositol 3,5-bisphosphate (R05802, EC 2.7.1.150). Catalysed by 1-phosphatidylinositol-3-phosphate 5-kinase: 132614526, 132633550, 132603347, 132603768, 132606171, 132641615, 132627090, 132643856.
- 1-Phosphatidyl-1D-myo-inositol 3,5-bisphosphate => 1-Phosphatidyl-1D-myo-inositol 5-phosphate. 1-Phosphatidyl-1D-myo-inositol 3,5-bisphosphate + H2O <=> 1-Phosphatidyl-1D-myo-inositol 5-phosphate + Orthophosphate (R10928, EC 3.1.3.95). Catalysed by myotubularin-related protein 1/2: 132614140.
- Phosphatidylinositol-3,4,5-trisphosphate => 1-Phosphatidyl-D-myo-inositol 4,5-bisphosphate. Phosphatidylinositol-3,4,5-trisphosphate + H2O <=> 1-Phosphatidyl-D-myo-inositol 4,5-bisphosphate + Orthophosphate (R04513, EC 3.1.3.67). Catalysed by phosphatidylinositol-3,4,5-trisphosphate 3-phosphatase and dual-specificity protein phosphatase PTEN: 132599007, 132618433, 132623374.
- 1-Phosphatidyl-1D-myo-inositol 4-phosphate => 1,2-Diacyl-sn-glycerol + 1D-myo-Inositol 1,4-bisphosphate. 1-Phosphatidyl-1D-myo-inositol 4-phosphate + H2O <=> 1D-myo-Inositol 1,4-bisphosphate + 1,2-Diacyl-sn-glycerol (R10952, EC 3.1.4.11). Catalysed by phosphatidylinositol phospholipase C, delta: 132603038, 132605803, 132640371, 132606252, 132606796, 132608898, 132608899.
- 1-Phosphatidyl-1D-myo-inositol 4-phosphate => 1-Phosphatidyl-D-myo-inositol. 1-Phosphatidyl-1D-myo-inositol 4-phosphate + H2O <=> 1-Phosphatidyl-D-myo-inositol + Orthophosphate (R11680, EC 3.1.3.-). Catalysed by phosphatidylinositol 4-phosphatase: 132621984, 132623112, 132606788.
- 1-Phosphatidyl-D-myo-inositol => 1-Phosphatidyl-1D-myo-inositol 5-phosphate. ATP + 1-Phosphatidyl-D-myo-inositol <=> ADP + 1-Phosphatidyl-1D-myo-inositol 5-phosphate (R10951, EC 2.7.1.150). Catalysed by 1-phosphatidylinositol-3-phosphate 5-kinase: 132614526, 132633550, 132603347, 132603768, 132606171, 132641615, 132627090, 132643856.

## Other genes on the map
- 132632350: calmodulin [K02183]
- 132600188: calmodulin-like [K02183]
- 132600563: probable calcium-binding protein CML45 [K02183]
- 132600773: calmodulin-like [K02183]
- 132604579: calmodulin [K02183]
- 132623331: probable calcium-binding protein CML46 [K02183]
- 132607309: calmodulin-7 [K02183]
- 132626412: calmodulin-7 [K02183]
- 132626726: calcium-binding protein CP1-like [K02183]
- 132626727: calcium-binding protein CP1-like [K02183]
- 132607613: calmodulin isoform X1 [K02183]

## Compounds on the reference map, across all species
Calcium cation; myo-Inositol; CDP-diacylglycerol; Phosphatidate; 1,2-Diacyl-sn-glycerol; Inositol 1-phosphate; 1-Phosphatidyl-D-myo-inositol; Phytic acid; 1D-myo-Inositol 1,4-bisphosphate; 1D-myo-Inositol 1,3,4-trisphosphate; D-myo-Inositol 1,4,5-trisphosphate; 1D-myo-Inositol 1,3,4,5-tetrakisphosphate; 1-Phosphatidyl-1D-myo-inositol 4-phosphate; 1D-myo-Inositol 1,3,4,5,6-pentakisphosphate; myo-Inositol 4-phosphate; 1D-myo-Inositol 3-phosphate; D-myo-Inositol 1,3-bisphosphate; D-myo-Inositol 3,4-bisphosphate; 1D-myo-Inositol 1,3,4,6-tetrakisphosphate; 1-Phosphatidyl-1D-myo-inositol 3-phosphate; 1-Phosphatidyl-D-myo-inositol 4,5-bisphosphate; Phosphatidylinositol-3,4,5-trisphosphate; 1-Diphosinositol pentakisphosphate; 5-PP-InsP5; 1-Phosphatidyl-1D-myo-inositol 3,4-bisphosphate; 1D-myo-Inositol 1,4,5,6-tetrakisphosphate; 1-Phosphatidyl-1D-myo-inositol 3,5-bisphosphate; 1-Phosphatidyl-1D-myo-inositol 5-phosphate; 1D-myo-Inositol 1,5-bis(diphosphate) 2,3,4,6-tetrakisphosphate

## Related pathways
- Endocytosis
